DUMP biosynthesis in Trueperella bernardiae

Class: Pyrimidine metabolism. Proteins placed by automatic annotation (unreviewed entries).

Sub-pathway: dUMP from dCTP
Step 1 of 1: dCTP deaminase (dUMP-forming) (EC 3.5.4.30). Genes: dcd (AQZ59_01587, A0A0W1KJD6)
  dCTP + 2 H2O = dUMP + NH4(+) + diphosphate [RHEA:19205]
